Pathway: Glycerophospholipid metabolism - Tritonibacter mobilis
KEGG pathway rmb00564
Organism: Tritonibacter mobilis (Prokaryotes > Bacteria > Alphaproteobacteria > Tritonibacter)
The steps and any description are KEGG's general ones. This genome's genes are matched to them by orthology.
Class: Metabolism > Lipid metabolism

[Phosphatidylcholine (PC) biosynthesis, PE => PC (module M00091, complete in this genome)]
(1) Phosphatidylethanolamine => Phosphatidyl-N-methylethanolamine. S-Adenosyl-L-methionine + Phosphatidylethanolamine <=> S-Adenosyl-L-homocysteine + Phosphatidyl-N-methylethanolamine (R02056, EC 2.1.1.17). Catalysed by phosphatidylethanolamine/phosphatidyl-N-methylethanolamine N-methyltransferase: K529_020205.
(2) Phosphatidyl-N-methylethanolamine => Phosphatidyl-N-dimethylethanolamine. S-Adenosyl-L-methionine + Phosphatidyl-N-methylethanolamine <=> S-Adenosyl-L-homocysteine + Phosphatidyl-N-dimethylethanolamine (R03424, EC 2.1.1.71). Catalysed by phosphatidylethanolamine/phosphatidyl-N-methylethanolamine N-methyltransferase: K529_020205.
(3) Phosphatidyl-N-dimethylethanolamine => Phosphatidylcholine. S-Adenosyl-L-methionine + Phosphatidyl-N-dimethylethanolamine <=> S-Adenosyl-L-homocysteine + Phosphatidylcholine (R01320, EC 2.1.1.71). Catalysed by phosphatidylethanolamine/phosphatidyl-N-methylethanolamine N-methyltransferase: K529_020205.

[Phosphatidylethanolamine (PE) biosynthesis, PA => PS => PE (module M00093, complete in this genome)]
(1) Phosphatidate => CDP-diacylglycerol. CTP + Phosphatidate <=> Diphosphate + CDP-diacylglycerol (R01799, EC 2.7.7.41). Catalysed by phosphatidate cytidylyltransferase: K529_006520.
(2) CDP-diacylglycerol => Phosphatidylserine. CDP-diacylglycerol + L-Serine <=> CMP + Phosphatidylserine (R01800, EC 2.7.8.8). Catalysed by CDP-diacylglycerol---serine O-phosphatidyltransferase: K529_020210.
(3) Phosphatidylserine => Phosphatidylethanolamine. Phosphatidylserine <=> Phosphatidylethanolamine + CO2 (R02055, EC 4.1.1.65). Catalysed by phosphatidylserine decarboxylase: K529_020215.

[Further reactions]
* 1,2-Diacyl-sn-glycerol => Phosphatidate. ATP + 1,2-Diacyl-sn-glycerol <=> ADP + Phosphatidate (R02240, EC 2.7.1.107). Catalysed by diacylglycerol kinase (ATP): K529_016395.
* sn-Glycero-3-phosphocholine => sn-Glycerol 3-phosphate + Choline. sn-Glycero-3-phosphocholine + H2O <=> Choline + sn-Glycerol 3-phosphate (R01030, EC 3.1.4.46). Catalysed by glycerophosphoryl diester phosphodiesterase: K529_009200.
* sn-Glycerol 3-phosphate <=> Glycerone phosphate. sn-Glycerol 3-phosphate + NAD+ <=> Glycerone phosphate + NADH + H+ (R00842, EC 1.1.1.94). Catalysed by glycerol-3-phosphate dehydrogenase (NAD(P)+): K529_014410.
* 1-Acyl-sn-glycerol 3-phosphate => Phosphatidate. Phosphatidate + CoA <=> 1-Acyl-sn-glycerol 3-phosphate + Acyl-CoA (R02241, EC 2.3.1.51). Catalysed by 1-acyl-sn-glycerol-3-phosphate acyltransferase: K529_020645.
* sn-Glycerol 3-phosphate <=> Glycerone phosphate. sn-Glycerol 3-phosphate + NADP+ <=> Glycerone phosphate + NADPH + H+ (R00844, EC 1.1.1.94). Catalysed by glycerol-3-phosphate dehydrogenase (NAD(P)+): K529_014410.
* sn-Glycerol 3-phosphate <=> Glycerone phosphate. sn-Glycerol 3-phosphate + FAD <=> Glycerone phosphate + FADH2 (R00848, EC 1.1.5.3). Catalysed by glycerol-3-phosphate dehydrogenase: K529_002830.
* sn-Glycerol 3-phosphate => 1-Acyl-sn-glycerol 3-phosphate. sn-Glycerol 3-phosphate + Acyl-CoA <=> 1-Acyl-sn-glycerol 3-phosphate + CoA (R00851, EC 2.3.1.15). Catalysed by glycerol-3-phosphate O-acyltransferase: K529_020840.
* sn-Glycerol 3-phosphate => 1-Acyl-sn-glycerol 3-phosphate. Acyl phosphate + sn-Glycerol 3-phosphate <=> 1-Acyl-sn-glycerol 3-phosphate + Orthophosphate (R12241, EC 2.3.1.275). Catalysed by acyl phosphate:glycerol-3-phosphate acyltransferase: K529_020385.
* sn-Glycero-3-phosphoethanolamine => Ethanolamine + sn-Glycerol 3-phosphate. sn-Glycero-3-phosphoethanolamine + H2O <=> Ethanolamine + sn-Glycerol 3-phosphate (R01470, EC 3.1.4.46). Catalysed by glycerophosphoryl diester phosphodiesterase: K529_009200.
* CDP-diacylglycerol => Phosphatidylglycerophosphate. CDP-diacylglycerol + sn-Glycerol 3-phosphate <=> CMP + Phosphatidylglycerophosphate (R01801, EC 2.7.8.5). Catalysed by CDP-diacylglycerol---glycerol-3-phosphate 3-phosphatidyltransferase: K529_020320.
* Phosphatidylglycerol => Cardiolipin. 2 Phosphatidylglycerol <=> Cardiolipin + Glycerol (R07390, EC 2.7.8.-). Catalysed by cardiolipin synthase A/B: K529_021625.
* Phosphatidylglycerol => Cardiolipin. Phosphatidylglycerol + Phosphatidylethanolamine <=> Cardiolipin + Ethanolamine (R11062, EC 2.7.8.-). Catalysed by cardiolipin synthase C: K529_000180.
* CDP-diacylglycerol => Phosphatidylcholine. CDP-diacylglycerol + Choline <=> CMP + Phosphatidylcholine (R05794, EC 2.7.8.24). Catalysed by phosphatidylcholine synthase: K529_011380.

[Other genes on the map]
* K529_010540: hydrolase [K01048; EC 3.1.1.5]
* K529_006745: phosphatidylglycerophosphatase

[Modules complete in this genome]
* Phosphatidylcholine (PC) biosynthesis, PE => PC (M00091)
* Phosphatidylethanolamine (PE) biosynthesis, PA => PS => PE (M00093)
